Organism: Bifidobacterium breve DSM 20213 = JCM 1192. Proteins placed by automatic annotation (unreviewed entries).

Sub-pathway: L-leucine from 3-methyl-2-oxobutanoate
Step 1 of 4: 2-isopropylmalate synthase (EC 2.3.3.13). Genes: leuA (BIFBRE_03060, D4BLX3)
  3-methyl-2-oxobutanoate + acetyl-CoA + H2O = (2S)-2-isopropylmalate + CoA + H(+) [RHEA:21524]
Step 2 of 4: 3-isopropylmalate dehydratase (EC 4.2.1.33). Genes: leuC (BIFBRE_04280, D4BQB1), leuD (BIFBRE_04281, D4BQB2)
  (2R,3S)-3-isopropylmalate = (2S)-2-isopropylmalate [RHEA:32287]
Step 3 of 4: 3-isopropylmalate dehydrogenase (EC 1.1.1.85). Genes: leuB (BIFBRE_03379, D4BMT2)
  (2R,3S)-3-isopropylmalate + NAD(+) = 4-methyl-2-oxopentanoate + CO2 + NADH [RHEA:32271]
Step 4 of 4: branched-chain-amino-acid transaminase (EC 2.6.1.42). Genes: ilvE (BIFBRE_03918, D4BPA9)
  L-valine + 2-oxoglutarate = 3-methyl-2-oxobutanoate + L-glutamate [RHEA:24813]
  L-isoleucine + 2-oxoglutarate = (S)-3-methyl-2-oxopentanoate + L-glutamate [RHEA:24801]
  L-leucine + 2-oxoglutarate = 4-methyl-2-oxopentanoate + L-glutamate [RHEA:18321]

Pathway: L-leucine biosynthesis (amino-acid biosynthesis) in Bifidobacterium breve DSM 20213 = JCM 1192.
